Biotin biosynthesis in Salinisphaera japonica YTM-1

Class: Cofactor biosynthesis. Proteins placed by automatic annotation (unreviewed entries).

Sub-pathway: 7,8-diaminononanoate from 8-amino-7-oxononanoate (SAM route)
Step 1 of 1: adenosylmethionine--8-amino-7-oxononanoate transaminase (EC 2.6.1.62). Genes: bioA (SAJA_06605, A0A423PUM1)
  (8S)-8-amino-7-oxononanoate + S-adenosyl-L-methionine = S-adenosyl-4-methylsulfanyl-2-oxobutanoate + (7R,8S)-7,8-diammoniononanoate [RHEA:16861]

Sub-pathway: biotin from 7,8-diaminononanoate
Step 1 of 2: dethiobiotin synthase (EC 6.3.3.3). Genes: bioD (SAJA_10515, A0A423PMI9)
  (7R,8S)-7,8-diammoniononanoate + CO2 + ATP = (4R,5S)-dethiobiotin + ADP + phosphate + 3 H(+) [RHEA:15805]
Step 2 of 2: biotin synthase (EC 2.8.1.6). Genes: bioB (SAJA_10530, A0A423PMS0)
  (4R,5S)-dethiobiotin + (sulfur carrier)-SH + 2 reduced [2Fe-2S]-[ferredoxin] + 2 S-adenosyl-L-methionine = (sulfur carrier)-H + biotin + 2 5'-deoxyadenosine + 2 L-methionine + 2 oxidized [2Fe-2S]-[ferredoxin] [RHEA:22060]

Not placed at a step:
Member: 8-amino-7-oxononanoate synthase (EC 2.3.1.47). Genes: bioF (SAJA_10525, A0A423PMH7)
  6-carboxyhexanoyl-[ACP] + L-alanine + H(+) = (8S)-8-amino-7-oxononanoate + holo-[ACP] + CO2 [RHEA:42288]
